Vesicle trafficking > post-Golgi trafficking > vesicle tethering > TRAPP-II complex-specific components > component TRS120/VAN4
Triticum dicoccoides, MapMan bin assignment (PLAZA 5.0)

Identifier: 22.3.4.6.1
Parent bin: Vesicle trafficking > post-Golgi trafficking > vesicle tethering > TRAPP-II complex-specific components

Genes assigned to this bin (2):
- LOC119364814 (trafficking protein particle complex II-specific subunit 120 homolog)
- LOC119355641 (trafficking protein particle complex II-specific subunit 120 homolog)
